Organism: Solanum lycopersicum
Source: MapMan bin assignment (MapMan store resource 539)

Genes assigned to this bin (1):
- LOC101252883 (tubulin-folding cofactor C)

MapMan bin: Cytoskeleton organisation > actin and tubulin folding > post-CCT Tubulin folding pathway > TFC tubulin folding cofactors > cofactor (TFC-C)
Identifier: 20.3.3.1.3
Parent bin: Cytoskeleton organisation > actin and tubulin folding > post-CCT Tubulin folding pathway > TFC tubulin folding cofactors
